Organism: Croceimicrobium hydrocarbonivorans. Proteins placed by automatic annotation (unreviewed entries).

Other members. Genes: H4K34_07795 (A0A7H0VJ35)

Pathway: 1-deoxy-D-xylulose 5-phosphate biosynthesis (metabolic intermediate biosynthesis) in Croceimicrobium hydrocarbonivorans.
